Oxidative phosphorylation in Trichophyton rubrum CBS 118892

Class: Energy metabolism. Proteins placed by automatic annotation (unreviewed entries).

Other members. Genes: TERG_02409 (F2SH02), TERG_03841 (F2SMC0), TERG_07618 (F2SYG3), TERG_07800 (F2SZ30)
